# Photosynthesis > photophosphorylation > photosystem II > PS-II complex > component PsbW

Organism: Hordeum vulgare
Source: MapMan bin assignment (PLAZA 5.0)

Genes assigned to this bin (5):
Horvu_MOREX_1H01G499300, Horvu_MOREX_1H01G499500, Horvu_MOREX_1H01G503400, Horvu_MOREX_1H01G503500, Horvu_MOREX_3H01G458600

Identifier: 1.1.1.2.11
Parent bin: Photosynthesis > photophosphorylation > photosystem II > PS-II complex
